# ABC transporters - Sporomusa termitida
KEGG pathway sted02010
Organism: Sporomusa termitida (Prokaryotes > Bacteria > other Bacillota > Sporomusa)
Projected from a reference pathway through KEGG orthologs, so not all of it need apply to this organism.
Class: Environmental Information Processing > Membrane transport

[Interactions and regulation (reference wiring, genes placed by orthology)]
- Sulfate/Thiosulfate is linked to cysW (relation type not given).
- Orthophosphate is linked to the complex of pstB3 + SPTER_48300 [pstA] + SPTER_48290 [pstC] + pstS1 (relation type not given).
- Molybdate/Tungstate is linked to SPTER_07390 [wtpA] (relation type not given).
- L-Glutamine is linked to the complex of glnQ_3 + glnP_3 + glnH_2/glnH_3/glnH_4 (relation type not given).
- Taurine is linked to the complex of tauB_1/tauB_2 + ssuC_12/ssuC_13 + tauA/SPTER_38660 [tauA] (relation type not given).
- Alkanesulfonate is linked to the complex of ssuB_2 group (ssuB_2, ssuB_3, ssuB_4, btuD_4, ssuB_5) + ssuC_2 group (ssuC_2, ssuC_9, SPTER_05730 [ssuC], SPTER_31040 [ssuC], SPTER_32010 [ssuC]) + ssuA_1 group (ssuA_1, ssuA_4, ssuA_5, SPTER_05750 [ssuA], SPTER_31050 [ssuA], SPTER_31590 [ssuA]) (relation type not given).
- L-Aspartate/L-Glutamate/L-Glutamine is linked to the complex of peb1A + glnM/glnP_2 + glnQ_2 (relation type not given).
- Lipo-oligosaccharide is linked to the complex of btuD_5 + yadH (relation type not given).
- Spermidine/Putrescine is linked to the complex of SPTER_25300 [potB] + ydcV + potD (relation type not given).
- Fe3+ is linked to SPTER_19090 [afuA] (relation type not given).
- Molybdate is linked to the complex of cysA_1 + modB + modA (relation type not given).
- L-Cystine is linked to the complex of artM_3/tcyN_4 + yecS_1/yecS_2 + fliY_2/fliY_3 (relation type not given).
- L-Cystine is linked to the complex of tcyN_2 + tcyM + tcyL + tcyK (relation type not given).
- Lipopolysaccharide is linked to the complex of lptB_4 + lptG (relation type not given).
- Betaine/Choline/L-Proline is linked to the complex of gbuA + opuAB + SPTER_11330 [proX] (relation type not given).
- Betaine/Choline/L-Proline is linked to the complex of osmV + opuCB_1/opuCB_2 + osmX (relation type not given).
- L-Valine/L-Leucine/L-Isoleucine is linked to the complex of livF_1 group (livF_1, livF_2, livF_3, livF_5, livF_6, livF_7) + lptB_1 group (lptB_1, lptB_2, lptB_3, lptB_5, lptB_6, lptB_7) + SPTER_04130 [livM] group (SPTER_04130 [livM], SPTER_12950 [livM], SPTER_28350 [livM], SPTER_40350 [livM], SPTER_45350 [livM]) + livH_1 group (livH_1, livH_2, livH_3, livH_5, livH_6, livH_7) + braC_1 group (braC_1, livK_1, livK_2, braC_2, livK_3, braC_3, SPTER_04110 [livK], SPTER_20370 [livK], SPTER_28390 [livK], SPTER_40330 [livK], SPTER_43770 [livK], SPTER_47960 [livK]) (relation type not given).
- D-Methionine is linked to the complex of metN_1/metN_2 + metI_1/metI_2 + metQ_1 group (metQ_1, metQ_2, metQ_3, metQ_4) (relation type not given).
- Urea is linked to the complex of livF_4 + artM_1 + SPTER_31500 [urtC] + livH_4 + amiC (relation type not given).
- Oligopeptide is linked to the complex of oppF_3 + oppD_3 + dppC + oppB + dppE (relation type not given).
- Nickel(2+) is linked to the complex of gsiA + ddpD + nikC + nikB_1 + nikA_1 (relation type not given).
- Phospholipid is linked to the complex of mkl + mlaE + SPTER_35080 [mlaD] (relation type not given).
- Adenosine/Inosine/Uridine is linked to the complex of SPTER_30340 [bmpA] + SPTER_30310 [nupC] + mglA + SPTER_30320 [nupB] (relation type not given).
- Zinc cation is linked to the complex of znuC + znuB + znuA (relation type not given).
- Cobalt ion is linked to the complex of ecfT_5 + cbiM + cbiO (relation type not given).
- Nickel is linked to the complex of ecfT_5 + cbiM + cbiO (relation type not given).
- Biotin is linked to bioY (relation type not given).
- Biotin is linked to the complex of ecfT_1 group (ecfT_1, ecfT_2, ecfT_4, ecfT_6) + ecfA1/ecfA2_2 + bioY + ecfA2_1/ecfA2_3 (relation type not given).

[Genes]
- sbpA (SPTER_32610): Sulfate-binding protein [K23163]
- cysW (SPTER_32600): Sulfate transport system permease protein CysW [K02046]
- SPTER_07390: tungstate ABC transporter binding protein WtpA [K15495]
- SPTER_38660: taurine ABC transporter, periplasmic binding protein [K15551]
- tauA (SPTER_40020): Taurine-binding periplasmic protein [K15551]
- ssuC_12 (SPTER_38670): Putative aliphatic sulfonates transport permease protein SsuC [K15552]
- ssuC_13 (SPTER_40030): Putative aliphatic sulfonates transport permease protein SsuC [K15552]
- tauB_1 (SPTER_38650): Taurine import ATP-binding protein TauB [K10831; EC 7.6.2.7]
- tauB_2 (SPTER_40010): Taurine import ATP-binding protein TauB [K10831; EC 7.6.2.7]
- ssuA_1 (SPTER_04780): Putative aliphatic sulfonates-binding protein [K15553]
- SPTER_05750: ABC transporter, substrate-binding protein, aliphatic sulfonates family [K15553]
- SPTER_31050: ABC transporter, substrate-binding protein, aliphatic sulfonates family [K15553]
- SPTER_31590: ABC transporter, substrate-binding protein, aliphatic sulfonates family [K15553]
- ssuA_4 (SPTER_31990): Putative aliphatic sulfonates-binding protein [K15553]
- ssuA_5 (SPTER_36430): Putative aliphatic sulfonates-binding protein [K15553]
- ssuC_2 (SPTER_04760): Putative aliphatic sulfonates transport permease protein SsuC [K15554]
- SPTER_05730: ntrB: nitrate ABC transporter, permease protein [K15554]
- SPTER_31040: ntrB: nitrate ABC transporter, permease protein [K15554]
- ssuC_9 (SPTER_31600): Putative aliphatic sulfonates transport permease protein SsuC [K15554]
- SPTER_32010: ntrB: nitrate ABC transporter, permease protein [K15554]
- ssuB_2 (SPTER_04770): Aliphatic sulfonates import ATP-binding protein SsuB [K15555; EC 7.6.2.14]
- ssuB_3 (SPTER_05740): Aliphatic sulfonates import ATP-binding protein SsuB [K15555; EC 7.6.2.14]
- ssuB_4 (SPTER_31030): Aliphatic sulfonates import ATP-binding protein SsuB [K15555; EC 7.6.2.14]
- btuD_4 (SPTER_31610): Vitamin B12 import ATP-binding protein BtuD [K15555; EC 7.6.2.14]
- ssuB_5 (SPTER_32000): Aliphatic sulfonates import ATP-binding protein SsuB [K15555; EC 7.6.2.14]
- modA (SPTER_09290): Molybdate-binding protein ModA [K02020]
- modB (SPTER_09300): Molybdenum transport system permease protein ModB [K02018]
- cysA_1 (SPTER_09310): Sulfate/thiosulfate import ATP-binding protein CysA [K02017; EC 7.3.2.5]
- SPTER_19090: hypothetical protein [K02012]
- potD (SPTER_25310): Spermidine/putrescine-binding periplasmic protein [K11069]
- ydcV (SPTER_25290): Inner membrane ABC transporter permease protein YdcV [K11070]
- SPTER_25300: PhnU2: putative 2-aminoethylphosphonate ABC transporter, permease protein [K11071]
- SPTER_11330: choline ABC transporter, periplasmic binding protein [K02002]
- opuAB (SPTER_11340): Glycine betaine transport system permease protein OpuAB [K02001]
- gbuA (SPTER_11350): Glycine betaine/carnitine transport ATP-binding protein GbuA [K02000; EC 7.6.2.9]
- osmX (SPTER_05520): Osmoprotectant-binding protein OsmX [K05845]
- opuCB_1 (SPTER_05490): Glycine betaine/carnitine/choline transport system permease protein OpuCB [K05846]
- opuCB_2 (SPTER_05510): Glycine betaine/carnitine/choline transport system permease protein OpuCB [K05846]
- osmV (SPTER_05500): Osmoprotectant import ATP-binding protein OsmV [K05847; EC 7.6.2.9]
- SPTER_35080: virulence factor Mce family protein [K02067]
- mlaE (SPTER_35100): putative phospholipid ABC transporter permease protein MlaE [K02066]
- mkl (SPTER_35090): putative ribonucleotide transport ATP-binding protein mkl [K02065]
- SPTER_30340: Purine-binding protein [K07335]
- SPTER_30320: Branched-chain amino acid transport system / permease component [K23535]
- SPTER_30310: urea ABC transporter, permease protein UrtB [K23536]
- mglA (SPTER_30330): Galactose/methyl galactoside import ATP-binding protein MglA [K23537]
- pstS1 (SPTER_48280): Phosphate-binding protein PstS 1 [K02040]
- SPTER_48290: phosphate ABC transporter, permease protein PstC [K02037]
- SPTER_48300: phosphate ABC transporter, permease protein PstA [K02038]
- pstB3 (SPTER_48250): Phosphate import ATP-binding protein PstB 3 [K02036; EC 7.3.2.1]
- glnH_2 (SPTER_08110): Glutamine-binding periplasmic protein [K10036]
- glnH_3 (SPTER_33570): Glutamine-binding periplasmic protein [K10036]
- glnH_4 (SPTER_46550): Glutamine-binding periplasmic protein [K10036]
- glnP_3 (SPTER_33560): Glutamine transport system permease protein GlnP [K10037]
- glnQ_3 (SPTER_33550): Glutamine transport ATP-binding protein GlnQ [K10038; EC 7.4.2.1]
- peb1A (SPTER_30280): Major cell-binding factor [K10039]
- glnM (SPTER_30290): putative glutamine ABC transporter permease protein GlnM [K10040]
- glnP_2 (SPTER_30300): putative glutamine ABC transporter permease protein GlnP [K10040]
- glnQ_2 (SPTER_30270): Glutamine transport ATP-binding protein GlnQ [K10041; EC 7.4.2.1]
- fliY_2 (SPTER_40830): L-cystine-binding protein FliY [K02424]
- fliY_3 (SPTER_46360): L-cystine-binding protein FliY [K02424]
- yecS_1 (SPTER_40820): L-cystine transport system permease protein YecS [K10009]
- yecS_2 (SPTER_46370): L-cystine transport system permease protein YecS [K10009]
- artM_3 (SPTER_40810): Arginine transport ATP-binding protein ArtM [K10010; EC 7.4.2.1]
- tcyN_4 (SPTER_46380): L-cystine import ATP-binding protein TcyN [K10010; EC 7.4.2.1]
- tcyK (SPTER_05890): L-cystine-binding protein TcyK [K16957]
- tcyL (SPTER_05900): L-cystine transport system permease protein TcyL [K16958]
- tcyM (SPTER_05910): L-cystine transport system permease protein TcyM [K16959]
- tcyN_2 (SPTER_05920): L-cystine import ATP-binding protein TcyN [K16960; EC 7.4.2.1]
- SPTER_04110: urea ABC transporter, urea binding protein [K01999]
- braC_1 (SPTER_06520): Leucine-, isoleucine-, valine-, threonine-, and alanine-binding protein [K01999]
- livK_1 (SPTER_12930): Leucine-specific-binding protein [K01999]
- SPTER_20370: Leu/Ile/Val-binding protein [K01999]
- SPTER_28390: urea ABC transporter, urea binding protein [K01999]
- livK_2 (SPTER_37460): Leucine-specific-binding protein [K01999]
- SPTER_40330: Leu/Ile/Val-binding protein [K01999]
- braC_2 (SPTER_40980): Leucine-, isoleucine-, valine-, threonine-, and alanine-binding protein [K01999]
- SPTER_43770: Leu/Ile/Val-binding protein [K01999]
- livK_3 (SPTER_45370): Leucine-specific-binding protein [K01999]
- braC_3 (SPTER_45380): Leucine-, isoleucine-, valine-, threonine-, and alanine-binding protein [K01999]
- SPTER_47960: Leu/Ile/Val-binding protein [K01999]
- livH_1 (SPTER_04120): High-affinity branched-chain amino acid transport system permease protein LivH [K01997]
- livH_2 (SPTER_12940): High-affinity branched-chain amino acid transport system permease protein LivH [K01997]
- livH_3 (SPTER_28360): High-affinity branched-chain amino acid transport system permease protein LivH [K01997]
- livH_5 (SPTER_40340): High-affinity branched-chain amino acid transport system permease protein LivH [K01997]
- livH_6 (SPTER_40970): High-affinity branched-chain amino acid transport system permease protein LivH [K01997]
- livH_7 (SPTER_45360): High-affinity branched-chain amino acid transport system permease protein LivH [K01997]
- SPTER_04130: urea ABC transporter, permease protein UrtC [K01998]
- SPTER_12950: urea ABC transporter, permease protein UrtC [K01998]
- SPTER_28350: urea ABC transporter, permease protein UrtC [K01998]
- SPTER_40350: urea ABC transporter, permease protein UrtC [K01998]
- SPTER_45350: urea ABC transporter, permease protein UrtC [K01998]
- lptB_1 (SPTER_04140): Lipopolysaccharide export system ATP-binding protein LptB [K01995]
- lptB_2 (SPTER_12960): Lipopolysaccharide export system ATP-binding protein LptB [K01995]
- lptB_3 (SPTER_28380): Lipopolysaccharide export system ATP-binding protein LptB [K01995]
- lptB_5 (SPTER_40360): Lipopolysaccharide export system ATP-binding protein LptB [K01995]
- lptB_6 (SPTER_40950): Lipopolysaccharide export system ATP-binding protein LptB [K01995]
- lptB_7 (SPTER_45340): Lipopolysaccharide export system ATP-binding protein LptB [K01995]
- livF_1 (SPTER_04150): High-affinity branched-chain amino acid transport ATP-binding protein LivF [K01996]
- livF_2 (SPTER_12970): High-affinity branched-chain amino acid transport ATP-binding protein LivF [K01996]
- livF_3 (SPTER_28370): High-affinity branched-chain amino acid transport ATP-binding protein LivF [K01996]
- livF_5 (SPTER_40370): High-affinity branched-chain amino acid transport ATP-binding protein LivF [K01996]
- livF_6 (SPTER_40940): High-affinity branched-chain amino acid transport ATP-binding protein LivF [K01996]
- livF_7 (SPTER_45330): High-affinity branched-chain amino acid transport ATP-binding protein LivF [K01996]
- metQ_1 (SPTER_01610): D-methionine-binding lipoprotein MetQ [K02073]
- metQ_2 (SPTER_06300): Methionine-binding lipoprotein MetQ [K02073]
- metQ_3 (SPTER_28880): D-methionine-binding lipoprotein MetQ [K02073]
- metQ_4 (SPTER_45960): D-methionine-binding lipoprotein MetQ [K02073]
- metI_1 (SPTER_06290): D-methionine transport system permease protein MetI [K02072]
- metI_2 (SPTER_45940): D-methionine transport system permease protein MetI [K02072]
- metN_1 (SPTER_06280): Methionine import ATP-binding protein MetN [K02071]
- metN_2 (SPTER_45930): Methionine import ATP-binding protein MetN [K02071]
- amiC (SPTER_31520): Aliphatic amidase expression-regulating protein [K11959]
- livH_4 (SPTER_31510): High-affinity branched-chain amino acid transport system permease protein LivH [K11960]
- SPTER_31500: urea ABC transporter, permease protein UrtC [K11961]
- artM_1 (SPTER_31490): Arginine transport ATP-binding protein ArtM [K11962]
- livF_4 (SPTER_31480): High-affinity branched-chain amino acid transport ATP-binding protein LivF [K11963]
- dppE (SPTER_38240): Dipeptide-binding protein DppE [K15580]
- oppB (SPTER_38190): Oligopeptide transport system permease protein OppB [K15581]
- dppC (SPTER_38200): Dipeptide transport system permease protein DppC [K15582]
- oppD_3 (SPTER_38210): Oligopeptide transport ATP-binding protein OppD [K15583]
- oppF_3 (SPTER_38220): Oligopeptide transport ATP-binding protein OppF [K10823]
- nikA_1 (SPTER_09570): Nickel-binding periplasmic protein [K15584]
- nikB_1 (SPTER_09580): Nickel transport system permease protein NikB [K15585]
- nikC (SPTER_09590): Nickel transport system permease protein NikC [K15586]
- ddpD (SPTER_09600): putative D,D-dipeptide transport ATP-binding protein DdpD [K15587; EC 7.2.2.11]
- gsiA (SPTER_09610): Glutathione import ATP-binding protein GsiA [K10824; EC 7.2.2.11]
- znuA (SPTER_06670): High-affinity zinc uptake system binding-protein ZnuA [K09815]
- znuB (SPTER_15070): High-affinity zinc uptake system membrane protein ZnuB [K09816]
- znuC (SPTER_15060): High-affinity zinc uptake system ATP-binding protein ZnuC [K09817; EC 7.2.2.20]
- cbiM (SPTER_42150): Cobalt transport protein CbiM [K02007]
- ecfT_5 (SPTER_42160): Energy-coupling factor transporter transmembrane protein EcfT [K02008]
- cbiO (SPTER_42170): Cobalt import ATP-binding protein CbiO [K02006]
- bioY (SPTER_48580): Biotin transporter BioY [K03523]
- ecfT_1 (SPTER_00900): Energy-coupling factor transporter transmembrane protein EcfT [K16785]
- ecfT_2 (SPTER_03630): Energy-coupling factor transporter transmembrane protein EcfT [K16785]
- ecfT_4 (SPTER_11920): Energy-coupling factor transporter transmembrane protein EcfT [K16785]
- ecfT_6 (SPTER_46070): Energy-coupling factor transporter transmembrane protein EcfT [K16785]
- ecfA1 (SPTER_00880): Energy-coupling factor transporter ATP-binding protein EcfA1 [K16786; EC 7.-.-.-]
- ecfA2_2 (SPTER_46050): Energy-coupling factor transporter ATP-binding protein EcfA2 [K16786; EC 7.-.-.-]
- ecfA2_1 (SPTER_00890): Energy-coupling factor transporter ATP-binding protein EcfA2 [K16787; EC 7.-.-.-]
- ecfA2_3 (SPTER_46060): Energy-coupling factor transporter ATP-binding protein EcfA2 [K16787; EC 7.-.-.-]
- yadH (SPTER_43170): Inner membrane transport permease YadH [K09694]
- btuD_5 (SPTER_43180): Vitamin B12 import ATP-binding protein BtuD [K09695]
- lptG (SPTER_34770): Lipopolysaccharide export system permease protein LptG [K11720]
- lptB_4 (SPTER_34780): Lipopolysaccharide export system ATP-binding protein LptB [K06861; EC 7.5.2.5]
- ftsX (SPTER_33370): Cell division protein FtsX [K09811]
- ftsE (SPTER_33380): Cell division ATP-binding protein FtsE [K09812]
- irtA (SPTER_11930): Iron import ATP-binding/permease protein IrtA [K14698; EC 7.-.-.-]
- msbA (SPTER_29590): Lipid A export ATP-binding/permease protein MsbA [K14698; EC 7.-.-.-]
- SPTER_31380: Putative multidrug export ATP-binding/permease protein [K14698; EC 7.-.-.-]
- SPTER_11940: Putative multidrug export ATP-binding/permease protein [K14699; EC 7.-.-.-]
- SPTER_29600: putative ABC transporter ATP-binding protein [K14699; EC 7.-.-.-]
- irtB (SPTER_31370): Iron import ATP-binding/permease protein IrtB [K14699; EC 7.-.-.-]
- SPTER_15050: Putative multidrug export ATP-binding/permease protein [K11085; EC 7.5.2.6]
- SPTER_34880: Putative multidrug export ATP-binding/permease protein [K11085; EC 7.5.2.6]
- SPTER_25910: putative ABC transporter ATP-binding protein [K18887]
- SPTER_29050: putative ABC transporter ATP-binding protein [K18887]
- SPTER_49260: putative ABC transporter ATP-binding protein [K18887]
- SPTER_25900: putative ABC transporter ATP-binding protein [K18888]
- SPTER_29040: putative ABC transporter ATP-binding protein [K18888]
- SPTER_49270: putative ABC transporter ATP-binding protein [K18888]
- SPTER_47140: Putative multidrug export ATP-binding/permease protein [K16012]
- cydD (SPTER_47130): ATP-binding/permease protein CydD [K16013]
- yheS_1 (SPTER_26830): putative ABC transporter ATP-binding protein YheS [K18231]
- ybiT_2 (SPTER_40900): putative ABC transporter ATP-binding protein YbiT [K19350]
- bacA_1 (SPTER_03690): Vitamin B12 transport ATP-binding protein BacA [K02471]
- bacA_2 (SPTER_17900): Vitamin B12 transport ATP-binding protein BacA [K02471]
- yddA (SPTER_41370): Inner membrane ABC transporter ATP-binding protein YddA [K02471]
- bacA_3 (SPTER_44230): Vitamin B12 transport ATP-binding protein BacA [K02471]
- bacA_4 (SPTER_47520): Vitamin B12 transport ATP-binding protein BacA [K02471]
